Pathway: RNA degradation - Candidatus Syntrophocurvum alkaliphilum
KEGG pathway salq03018
Organism: Candidatus Syntrophocurvum alkaliphilum (Prokaryotes > Bacteria > Clostridia > Syntrophocurvum)
The steps and any description are KEGG's general ones. This genome's genes are matched to them by orthology.
Class: Genetic Information Processing > Folding, sorting and degradation

The correct processing, quality control and turnover of cellular RNA molecules are critical to many aspects in the expression of genetic information. In eukaryotes, two major pathways of mRNA decay exist and both pathways are initiated by poly(A) shortening of the mRNA. In the 5' to 3' pathway, this is followed by decapping which then permits the 5' to 3' exonucleolytic degradation of transcripts. In the 3' to 5' pathway, the exosome, a large multisubunit complex, plays a key role. The exosome exists in archaeal cells, too. In bacteria, endoribonuclease E, a key enzyme involved in RNA decay and processing, organizes a protein complex called degradosome. RNase E or R interacts with the phosphate-dependent exoribonuclease polynucleotide phosphorylase, DEAD-box helicases, and additional factors in the RNA-degrading complex.

Genes
* SYNTR_1759: Enolase [K01689; EC 4.2.1.11]
* SYNTR_0626: Polyribonucleotide nucleotidyltransferase [K00962; EC 2.7.7.8]
* SYNTR_1754: 3'-to-5' exoribonuclease RNase R [K12573; EC 3.1.13.1]
* SYNTR_0096: helicase [K05592; EC 5.6.2.7]
* SYNTR_2072: helicase [K05592; EC 5.6.2.7]
* SYNTR_2237: ATP-dependent DNA helicase RecQ [K03654; EC 5.6.2.4]
* SYNTR_2113: Transcription termination factor Rho [K03628]
* SYNTR_1045: Ribonuclease Y [K18682; EC 3.1.-.-]
* SYNTR_1060: Ribonuclease J2 (endoribonuclease in RNA processing) [K12574; EC 3.1.-.-]
* SYNTR_1594: 6-phosphofructokinase [K00850; EC 2.7.1.11]
* SYNTR_1404: Chaperone protein DnaK [K04043]
* SYNTR_0249: DnaK-like protein [K04043]
* SYNTR_0169: Heat shock protein 60 kDa family chaperone GroEL [K04077; EC 5.6.1.7]
* SYNTR_0837: RNA-binding protein Hfq [K03666]
